MapMan bin: DNA damage response > DNA damage sensing and signalling > ATR pathway > 9-1-1 DNA damage sensor complex > component HUS1
Species: Oryza sativa Japonica Group
Database: MapMan bin assignment (MapMan store resource 541)
Identifier: 14.1.2.1.3
Parent bin: DNA damage response > DNA damage sensing and signalling > ATR pathway > 9-1-1 DNA damage sensor complex

Genes assigned to this bin (1):
- LOC4336469 (uncharacterized LOC4336469)
